Transport, Outer Membrane Porin in Rhizobium oryzae B4P
Subsystem of EMBL GEMs Rhizobium oryzae B4P, a genome-scale metabolic model of Rhizobium oryzae B4P. It holds 91 reactions and 4 genes.
The model file names no subsystems; reactions are grouped by the subsystem or pathway that their identifiers have in BiGG, VMH, KEGG or MetaCyc, so a group may be only a fragment of its pathway.

- 2',3'-Cyclic AMP [extracellular space] <=> 2',3'-Cyclic AMP [periplasm]. 23cAMP transport via diffusion (extracellular to periplasm), no gene assigned.
- 2',3'-Cyclic CMP [extracellular space] <=> 2',3'-Cyclic CMP [periplasm]. 23cCMP transport via diffusion (extracellular to periplasm), no gene assigned.
- 2',3'-Cyclic GMP [extracellular space] <=> 2',3'-Cyclic GMP [periplasm]. 23cGMP transport via diffusion (extracellular to periplasm), no gene assigned.
- 2',3'-Cyclic UMP [extracellular space] <=> 2',3'-Cyclic UMP [periplasm]. 23cUMP transport via diffusion (extracellular to periplasm), no gene assigned.
- 3 Hydroxyphenylacetic acid [extracellular space] <=> 3 Hydroxyphenylacetic acid [periplasm]. 3 hydroxyphenylacetic acid transport via diffusion extracellular to periplasm, encoded by WP_085424520.1.
- Acetate [extracellular space] <=> Acetate [periplasm]. Acetate transport via diffusion (extracellular to periplasm), encoded by WP_085419943.1.
- Agmatine [extracellular space] <=> Agmatine [periplasm]. Agmatine transport via diffusion (extracellular to periplasm), no gene assigned.
- L-Asparagine [extracellular space] <=> L-Asparagine [periplasm]. L-asparagine transport via diffusion (extracellular to periplasm), no gene assigned.
- Arsenite [extracellular space] <=> Arsenite [periplasm]. Arsenite transport via diffusion (extracellular to periplasm), no gene assigned.
- L-Aspartate [extracellular space] <=> L-Aspartate [periplasm]. L-aspartate transport via diffusion (extracellular to periplasm), no gene assigned.
- Butanesulfonate [extracellular space] <=> Butanesulfonate [periplasm]. Butanesulfonate transport via diffusion (extracellular to periplasm), encoded by WP_085419943.1.
- Butyrate (n-C4:0) [extracellular space] <=> Butyrate (n-C4:0) [periplasm]. Butyrate transport via diffusion (extracellular to periplasm), encoded by WP_085419943.1.
- Calcium [extracellular space] <=> Calcium [periplasm]. Calcium (Ca+2) transport via diffusion (extracellular to periplasm) (EC 3.6.3.8), encoded by WP_085419943.1.
- Cadmium [extracellular space] <=> Cadmium [periplasm]. Cadmium (Cd+2) transport via diffusion (extracellular to periplasm), encoded by WP_085419943.1.
- Choline [extracellular space] <=> Choline [periplasm]. Choline transport via diffusion (extracellular to periplasm), no gene assigned.
- Chloride [extracellular space] <=> Chloride [periplasm]. Chloride (Cl-1) transport via diffusion (extracellular to periplasm), encoded by WP_085419943.1.
- CO2 [extracellular space] <=> CO2 [periplasm]. CO2 transport via diffusion (extracellular to periplasm), encoded by WP_085419943.1.
- Co2+ [extracellular space] <=> Co2+ [periplasm]. Cobalt (Co+2) transport via diffusion (extracellular to periplasm), encoded by WP_085419943.1.
- Cu2+ [extracellular space] <=> Cu2+ [periplasm]. Copper (Cu+2) transport via diffusion (extracellular to periplasm), encoded by WP_085419943.1.
- Cytidine [extracellular space] <=> Cytidine [periplasm]. Cytidine transport via diffusion (extracellular to periplasm), no gene assigned.
- D-Alanine [extracellular space] <=> D-Alanine [periplasm]. D-Alanine transport via diffusion (extracellular to periplasm), no gene assigned.
- D Arabinose [extracellular space] <=> D Arabinose [periplasm]. D-arabinose transport via diffusion (extracellular to periplasm), encoded by WP_085424520.1.
- Decanoate (n-C10:0) [extracellular space] <=> Decanoate (n-C10:0) [periplasm]. Decanoate transport via diffusion (extracellular to periplasm), no gene assigned.
- Ethanesulfonate [extracellular space] <=> Ethanesulfonate [periplasm]. Ethanesulfonate transport via diffusion (extracellular to periplasm), encoded by WP_085419943.1.
- Ethanol [extracellular space] <=> Ethanol [periplasm]. Ethanol transport via diffusion (extracellular to periplasm), encoded by WP_085419943.1.
- Fe2+ [extracellular space] <=> Fe2+ [periplasm]. Iron (II) transport via diffusion (extracellular to periplasm), encoded by WP_085419943.1.
- Fe3+ [extracellular space] <=> Fe3+ [periplasm]. Iron (III) transport via diffusion (extracellular to periplasm), encoded by WP_085419943.1.
- Formate [extracellular space] <=> Formate [periplasm]. Formate transport via diffusion (extracellular to periplasm), encoded by WP_085419943.1.
- Fructoselysine [extracellular space] <=> Fructoselysine [periplasm]. Fructoselysine transporter via diffusion (extracellular), no gene assigned.
- Fumarate [extracellular space] <=> Fumarate [periplasm]. Fumarate transport via diffusion (extracellular to periplasm), no gene assigned.
- Sn-Glycero-3-phosphocholine [extracellular space] <=> Sn-Glycero-3-phosphocholine [periplasm]. Glycero-3-phosphocholine transport via diffusion (extracellular to periplasm), no gene assigned.
- Sn-Glycero-3-phospho-1-inositol [extracellular space] <=> Sn-Glycero-3-phospho-1-inositol [periplasm]. Glycero-3-phospho-1-inositol transport via diffusion (extracellular to periplasm), no gene assigned.
- Glycerophosphoserine [extracellular space] <=> Glycerophosphoserine [periplasm]. Glycerophosphserine transport via diffusion (extracellular to periplasm), no gene assigned.
- D-Galacturonate [extracellular space] <=> D-Galacturonate [periplasm]. D-galacturonate transport via diffusion (extracellular to periplasm), encoded by WP_085419943.1.
- D-Gluconate [extracellular space] <=> D-Gluconate [periplasm]. D-gluconate transport via diffusion (extracellular to periplasm), no gene assigned.
- D-Glucose [extracellular space] <=> D-Glucose [periplasm]. Glucose transport via diffusion (extracellular to periplasm), no gene assigned.
- D-Glucuronate [extracellular space] <=> D-Glucuronate [periplasm]. D-glucuronat transport via diffusion (extracellular to periplasm), encoded by WP_085419943.1.
- L-Glutamine [extracellular space] <=> L-Glutamine [periplasm]. L-glutamine transport via diffusion (extracellular to periplasm), no gene assigned.
- Glycine betaine [extracellular space] <=> Glycine betaine [periplasm]. Glycine betaine transport via diffusion (extracellular to periplasm), no gene assigned.
- Glycerol 2-phosphate [extracellular space] <=> Glycerol 2-phosphate [periplasm]. Glycerol-2-phosphate transport via diffusion (extracellular to periplasm), no gene assigned.
- Glycerol [extracellular space] <=> Glycerol [periplasm]. Glycerol transport via diffusion (extracellular to periplasm), encoded by WP_085419943.1.
- Glycine [extracellular space] <=> Glycine [periplasm]. Glycine transport via diffusion (extracellular to periplasm), no gene assigned.
- Guanosine [extracellular space] <=> Guanosine [periplasm]. Guanosine transport via diffusion (extracellular to periplasm), no gene assigned.
- Reduced glutathione [extracellular space] <=> Reduced glutathione [periplasm]. Glutathione transport via diffusion (extracellular to periplasm), no gene assigned.
- H2O [extracellular space] <=> H2O [periplasm]. H2O transport via diffusion (extracellular to periplasm), encoded by WP_085419943.1 or WP_085420104.1 or WP_085420150.1 (can also be spontaneous).
- H2 [extracellular space] <=> H2 [periplasm]. Hydrogen transport via diffusion (extracellular to periplasm), encoded by WP_085419943.1.
- Hg2+ [extracellular space] <=> Hg2+ [periplasm]. Mercury (Hg+2) transport via diffusion (extracellular to periplasm), no gene assigned.
- L-Histidine [extracellular space] <=> L-Histidine [periplasm]. L-histidine transport via diffusion (extracellular to periplasm), no gene assigned.
- H+ [extracellular space] <=> H+ [periplasm]. Proton transport via diffusion (extracellular to periplasm), encoded by WP_085419943.1.
- Hypoxanthine [extracellular space] <=> Hypoxanthine [periplasm]. Hypoxanthine transport via diffusion (extracellular to periplasm), encoded by WP_085419943.1.
- L-Isoleucine [extracellular space] <=> L-Isoleucine [periplasm]. L-isoleucine transport via diffusion (extracellular to periplasm), encoded by WP_085419943.1.
- Isethionic acid [extracellular space] <=> Isethionic acid [periplasm]. Isethionate transport via diffusion (extracellular to periplasm), encoded by WP_085419943.1.
- Potassium [extracellular space] <=> Potassium [periplasm]. Potassium transport via diffusion (extracellular to periplasm), encoded by WP_085419943.1.
- L-Leucine [extracellular space] <=> L-Leucine [periplasm]. L-leucine transport via diffusion (extracellular to periplasm), encoded by WP_085419943.1.
- L-Lysine [extracellular space] <=> L-Lysine [periplasm]. L-lysine transport via diffusion (extracellular to periplasm), encoded by WP_085419943.1.
- D-Malate [extracellular space] <=> D-Malate [periplasm]. D-Malate transport via diffusion (extracellular to periplasm), no gene assigned.
- L-Malate [extracellular space] <=> L-Malate [periplasm]. Malate transport via diffusion (extracellular to periplasm), no gene assigned.
- Melibiose [extracellular space] <=> Melibiose [periplasm]. Melibiose transport via diffusion (extracellular to periplasm), no gene assigned.
- Methanol [extracellular space] <=> Methanol [periplasm]. Methanol transport via diffusion (extracellular to periplasm), encoded by WP_085419943.1.
- L-Methionine [extracellular space] <=> L-Methionine [periplasm]. L-methionine transport via diffusion (extracellular to periplasm), no gene assigned.
- Magnesium [extracellular space] <=> Magnesium [periplasm]. Magnesium (Mg+2) transport via diffusion (extracellular to periplasm), encoded by WP_085419943.1.
- Mn2+ [extracellular space] <=> Mn2+ [periplasm]. Manganese (Mn+2) transport via diffusion (extracellular to periplasm), encoded by WP_085419943.1.
- Molybdate [extracellular space] <=> Molybdate [periplasm]. Molybdate transport via diffusion (extracellular to periplasm), encoded by WP_085419943.1.
- Methanesulfonate [extracellular space] <=> Methanesulfonate [periplasm]. Methanesulfonate transport via diffusion (extracellular to periplasm), encoded by WP_085419943.1.
- Sodium [extracellular space] <=> Sodium [periplasm]. Sodium transport via diffusion (extracellular to periplasm), encoded by WP_085419943.1.
- Ammonium [extracellular space] <=> Ammonium [periplasm]. Ammonia transport via diffusion (extracellular to periplasm), encoded by WP_085419943.1 (can also be spontaneous).
- Nickel [extracellular space] <=> Nickel [periplasm]. Nickel transport via diffusion (extracellular to periplasm), encoded by WP_085419943.1.
- Nitrite [extracellular space] <=> Nitrite [periplasm]. Nitrite transport via diffusion (extracellular to periplasm), encoded by WP_085419943.1.
- Nitrate [extracellular space] <=> Nitrate [periplasm]. Nitrate transport via diffusion (extracellular to periplasm), encoded by WP_085419943.1.
- Oxaloacetate [extracellular space] <=> Oxaloacetate [periplasm]. Oxaloacetate transport via diffusion extracellular to periplasm (EC 5.3.2.2), no gene assigned.
- Octanoate (n-C8:0) [extracellular space] <=> Octanoate (n-C8:0) [periplasm]. Octanoate transport via diffusion (extracellular to periplasm), no gene assigned.
- Ornithine [extracellular space] <=> Ornithine [periplasm]. Ornithine transport via diffusion (extracellular to periplasm), no gene assigned.
- Orotate [extracellular space] <=> Orotate [periplasm]. Orotate transport via diffusion (extracellular to periplasm), no gene assigned.
- Phosphate [extracellular space] <=> Phosphate [periplasm]. Phosphate transport via diffusion (extracellular to periplasm), encoded by WP_085419943.1.
- Propionate (n-C3:0) [extracellular space] <=> Propionate (n-C3:0) [periplasm]. Propionate transport via diffusion, encoded by WP_085419943.1.
- Phenylpropanoate [extracellular space] <=> Phenylpropanoate [periplasm]. 3-phenylpropionate transport via diffusion (extracellular to periplasm), no gene assigned.
- L-Prolinylglycine [extracellular space] <=> L-Prolinylglycine [periplasm]. L-Prolinylglycine transport via diffusion (extracellular to periplasm), no gene assigned.
- Pyruvate [extracellular space] <=> Pyruvate [periplasm]. Pyruvate transport via diffusion (extracellular to periplasm), encoded by WP_085419943.1.
- D-Ribose [extracellular space] <=> D-Ribose [periplasm]. Ribose transport via diffusion (extracellular to periplasm), no gene assigned.
- Shikimate [extracellular space] <=> Shikimate [periplasm]. Shikimate transport via diffusion (extracellular to periplasm), no gene assigned.
- Sulfite [extracellular space] <=> Sulfite [periplasm]. Sulfite transport via diffusion (extracellular to periplasm), encoded by WP_085419943.1.
- Sulfate [extracellular space] <=> Sulfate [periplasm]. Sulfate transport via diffusion (extracellular to periplasm), encoded by WP_085419943.1.
- Spermidine [extracellular space] <=> Spermidine [periplasm]. Spermidine transport via diffusion (extracellular to periplasm), no gene assigned.
- Sucrose [extracellular space] <=> Sucrose [periplasm]. Sucrose transport transport via diffusion (extracellular to periplasm), no gene assigned.
- Sulfoacetate [extracellular space] <=> Sulfoacetate [periplasm]. Sulfoaceate transport via diffusion (extracellular to periplasm), encoded by WP_085419943.1.
- Taurine [extracellular space] <=> Taurine [periplasm]. Taurine transport via diffusion (extracellular to periplasm), encoded by WP_085419943.1.
- Thiosulfate [extracellular space] <=> Thiosulfate [periplasm]. Thiosulfate transport via diffusion (extracellular to periplasm), encoded by WP_085419943.1.
- L-Valine [extracellular space] <=> L-Valine [periplasm]. L-valine transport via diffusion (extracellular to periplasm), encoded by WP_085419943.1.
- D-Xylose [extracellular space] <=> D-Xylose [periplasm]. D-xylose transport via diffusion (extracellular to periplasm), no gene assigned.
- L-Xylulose [extracellular space] <=> L-Xylulose [periplasm]. L-xylulose transport via diffusion (extracellular to periplasm), no gene assigned.
- Zinc [extracellular space] <=> Zinc [periplasm]. Zinc (Zn+2) transport via diffusion (extracellular to periplasm), encoded by WP_085419943.1.

Genes: WP_085424520.1, WP_085419943.1, WP_085420104.1, WP_085420150.1